Organism: Saccharopolyspora flava. Proteins placed by automatic annotation (unreviewed entries).

Member: 3-hydroxyisobutyrate dehydrogenase (EC 1.1.1.31). Genes: SAMN05660874_04343 (A0A1I6TWN4)
  3-hydroxy-2-methylpropanoate + NAD(+) = 2-methyl-3-oxopropanoate + NADH + H(+) [RHEA:17681]

Pathway: L-valine degradation (amino-acid degradation) in Saccharopolyspora flava.
